EMBL GEMs Apibacter mensalis R 53146: Reactions with no subsystem
Organism: Apibacter mensalis R 53146
10 reactions and 7 genes.

1. Alcohol dehydrogenase (propanol), EC 1.1.1.202
   Nicotinamide adenine dinucleotide + 1-Propanol <-> H+ + Nicotinamide adenine dinucleotide - reduced + Propanal  (cytosol)
   Genes: WP_055425076.1

2. Arsenate reductase (thioredoxin), EC 1.20.4.4
   Arsenate + Reduced thioredoxin -> Arsenite + H2O + Oxidized thioredoxin  (cytosol)

3. Cystathionine b synthase
   L-Homocysteine + L-Serine -> H2O + L Cystathionine  (cytosol)

4. Cystathionine g lyase
   H2O + L Cystathionine -> 2-Oxobutanoate + L-Cysteine + Ammonium  (cytosol)
   Genes: WP_055425688.1

5. SCYSSL
   2 Reduced glutathione + S-Sulfo-L-cysteine <-> L-Cysteine + Oxidized glutathione + H+ + Sulfite  (cytosol)

6. Biomass reaction
   0.000215957 10-Formyltetrahydrofolate + 0.497466 L-Alanine + 0.000215957 S-Adenosyl-L-methionine + 0.286451 L-Arginine + 0.233442 L-Asparagine + 0.233442 L-Aspartate + 52.4155 ATP + 0.00504062 Calcium + 0.00504062 Chloride + 0.000557809 Coenzyme A + 9.68419e-05 Co2+ + 0.129292 CTP + 0.000686609 Cu2+ + 0.0886878 L-Cysteine + 0.0253397 DATP + 0.0261638 DCTP + 0.0261638 DGTP + 0.0253397 DTTP + 0.000215957 Flavin adenine dinucleotide oxidized + 0.00650293 Fe2+ + 0.00756142 Fe3+ + 0.254849 L-Glutamine + 0.254849 L-Glutamate + 0.59329 Glycine + 0.208303 GTP + 47.0666 H2O + 0.0917461 L-Histidine + 0.281354 L-Isoleucine + 0.189029 Potassium + 0.436303 L-Leucine + 0.332324 L-Lysine + 0.148832 L-Methionine + 0.00840103 Magnesium + 0.000215957 5,10-Methylenetetrahydrofolate + 0.000669178 Mn2+ + 9.68419e-05 Menaquinol 8 + 0.00177318 Nicotinamide adenine dinucleotide + 0.000432883 Nicotinamide adenine dinucleotide phosphate + 0.179414 L-Phenylalanine + 0.214074 L-Proline + 0.000215957 Pyridoxal 5'-phosphate + 0.000215957 Riboflavin + 0.208977 L-Serine + 0.004201 Sulfate + 0.000215957 5,6,7,8-Tetrahydrofolate + 0.000215957 Thiamine diphosphate + 0.245675 L-Threonine + 0.0550478 L-Tryptophan + 0.133541 L-Tyrosine + 0.0968419 Undecaprenyl-diphospho-N-acetylmuramoyl-(N-acetylglucosamine)-L-ala-D-glu-meso-2,6-diaminopimeloyl-D-ala-D-ala + 0.139553 UTP + 0.409798 L-Valine + 0.000330231 Zinc -> 52.2462 ADP + 52.2462 H+ + 52.242 Phosphate + 0.749462 Diphosphate  (cytosol)

7. Hydroxymethylglutaryl CoA synthase (ir), EC 2.3.3.10
   Acetoacetyl-CoA + Acetyl-CoA + H2O -> Coenzyme A + H+ + Hydroxymethylglutaryl CoA  (cytosol)
   Genes: WP_055425786.1

8. Hydroxymethylglutaryl CoA reductase (ir), EC 1.1.1.34
   2 H+ + 2 Nicotinamide adenine dinucleotide phosphate - reduced + Hydroxymethylglutaryl CoA -> Coenzyme A + 2 Nicotinamide adenine dinucleotide phosphate + R Mevalonate  (cytosol)
   Genes: WP_055425450.1

9. Phosphoglycerate kinase
   3-Phospho-D-glyceroyl phosphate + ADP <-> 3-Phospho-D-glycerate + ATP  (cytosol)
   Genes: WP_055425552.1

10. Phosphoglycerate mutase, EC 5.4.2.12
   3-Phospho-D-glycerate <-> D-Glycerate 2-phosphate  (cytosol)
   Genes: WP_055424893.1 or WP_055425740.1

Genes: WP_055425076.1, WP_055425688.1, WP_055425450.1, WP_055425786.1, WP_055425552.1, WP_055424893.1, WP_055425740.1